Lipid IV(A) biosynthesis in Thiomicrospira cyclica ALM1

Class: Glycolipid biosynthesis. Proteins placed by automatic annotation (unreviewed entries).

Sub-pathway: lipid IV(A) from (3R)-3-hydroxytetradecanoyl-[acyl-carrier-protein] and UDP-N-acetyl-alpha-D-glucosamine
Step 1 of 6: acyl-[acyl-carrier-protein]--UDP-N-acetylglucosamine O-acyltransferase (EC 2.3.1.129). Genes: lpxA (Thicy_0960, F6DCZ1)
  a (3R)-hydroxyacyl-[ACP] + UDP-N-acetyl-alpha-D-glucosamine = a UDP-3-O-[(3R)-3-hydroxyacyl]-N-acetyl-alpha-D-glucosamine + holo-[ACP] [RHEA:67812]
Step 2 of 6: UDP-3-O-acyl-N-acetylglucosamine deacetylase (EC 3.5.1.108). Genes: lpxC (Thicy_0203, F6D9M2)
  a UDP-3-O-[(3R)-3-hydroxyacyl]-N-acetyl-alpha-D-glucosamine + H2O = a UDP-3-O-[(3R)-3-hydroxyacyl]-alpha-D-glucosamine + acetate [RHEA:67816]
Step 4 of 6: UDP-2,3-diacylglucosamine diphosphatase (EC 3.6.1.54). Genes: lpxH (Thicy_0680, F6DC66)
  UDP-2-N,3-O-bis[(3R)-3-hydroxytetradecanoyl]-alpha-D-glucosamine + H2O = 2-N,3-O-bis[(3R)-3-hydroxytetradecanoyl]-alpha-D-glucosaminyl 1-phosphate + UMP + 2 H(+) [RHEA:25213]
Step 6 of 6: tetraacyldisaccharide 4'-kinase (EC 2.7.1.130). Genes: lpxK (Thicy_1089, F6D8K5)
  a lipid A disaccharide + ATP = a lipid IVA + ADP + H(+) [RHEA:67840]
